2-methylketone biosynthesis

Organism: Daucus carota subsp. Sativus
Source: CarrotCyc enzyme list, placed on PMN pathways by enzyme name (computationally predicted pathway/genome database)

Reactions in order:
1. a 3-oxotetradecanoyl-[acp] + H2O => 3-oxo-myristate + a soluble [acyl-carrier protein] + H+ (EC 3.1.2.-; RXN-15280)
   enzyme: 3-oxo-myristoyl-ACP hydrolase, encoded by DCAR_026739
2. 3-oxo-myristate + H+ => 2-tridecanone + CO2 (EC 4.1.1.56; RXN-11669)
   enzyme: 3-oxo-myristate decarboxylase, encoded by DCAR_013040, DCAR_013038, DCAR_001463, DCAR_013039, DCAR_025693, DCAR_025695, DCAR_025694, DCAR_025696, DCAR_025692
3. a 3-oxohexadecanoyl-[acp] + H2O => 3-oxo-palmitate + a soluble [acyl-carrier protein] + H+ (EC 3.1.2.-; RXN-15282)
   enzyme: 3-oxo-hexadecanoyl-ACP hydrolase, encoded by DCAR_026739
4. 3-oxo-palmitate + H+ => 2-pentadecanone + CO2 (EC 4.1.1.56; RXN-15283)
   enzyme: 3-oxo-palmitate decarboxylase, encoded by DCAR_013040, DCAR_013038, DCAR_001463, DCAR_013039, DCAR_025693, DCAR_025695, DCAR_025694, DCAR_025696, DCAR_025692
5. a 3-oxododecanoyl-[acp] + H2O => 3-oxo-dodecanoate + a soluble [acyl-carrier protein] + H+ (EC 3.1.2.-; RXN-15281)
   enzyme: 3-oxo-dodecanoyl-ACP hydrolase, encoded by DCAR_026739
6. 3-oxo-dodecanoate + H+ => CO2 + 2-undecanone (EC 4.1.1.56; 3-OXOLAURATE-DECARBOXYLASE-RXN)
   enzyme: 3-oxo-dodecanoate decarboxylase, encoded by DCAR_013040, DCAR_013038, DCAR_001463, DCAR_013039, DCAR_025693, DCAR_025695, DCAR_025694, DCAR_025696, DCAR_025692

Genes (10): DCAR_026739, DCAR_013040, DCAR_013038, DCAR_001463, DCAR_013039, DCAR_025693, DCAR_025695, DCAR_025694, DCAR_025696, DCAR_025692

Identifier: PWY-6585
Synonyms: methyl ketone biosynthesis
Pathway class: Metabolic Clusters; Plant Hormone Biosynthesis; Toxin Biosynthesis
Expected taxonomic range: Solanum
Expected taxonomic range: Solanum
References: PMID 20605911, 19801397, 15772286, 10737735

Summary (from the reference record of this pathway):
Plants have complex adaptations systems to cope with the environment and with respect to attacks by insects, they sometimes produce toxins that can repel or damage the insect organs on contact or after ingestion. Specialized plant morphological structures are sometimes the source where these toxins are produced and localized. Methylketones are one such group of insect repelling compounds produced in plants, they are often found located in trichomes [PMID 19801397]. The presence of methylketones (C7- C15) provides plants with protection against pests, the biochemical pathways underlying the production of these useful toxins have been studied in tomato plants [PMID 15772286]. Lycopersicon hirsutum glabratum accumulates methyl ketones in its glandular trichomes, these toxins cause mortality to insect pests such as the spider mites. Methyl ketones (MK) are found in differential amounts in wild and cultivated tomato species and therefore the subject of breeding experiments to isolate the respective genes and improve the defense mechanism in the cultivated varieties. Genetic engineering of these genes helps in preventing loss due to insect attacks on the cultivated crop varieties [PMID 10737735]. Towards this, interspecific populations derived from crosses of wild and cultivated tomato species were used and experiments were carried out to analyze the morphological basis for accumulation of MK's in certain types of trichomes as well as to study the chemical composition of the methylketones. The wild species had larger numbers of Type IV glandular trichomes on the leaf surfaces into which the methylketones accumulated. The cultivated species had fewer such trichomes and almost no accumulation of MK's of chain length C7 -C15 occurred. Some of the enzymes responsible for methylketone biosynthesis have been isolated and characterized molecularly. Genetic studies on two of the key enzymes (MKS1 and MKS2) have shown that MKS2 contributes to increased accumulation of methyketones and this is due to MKS2's epistatic relationship to MKS1 [PMID 19801397].
